Arginine biosynthesis - Aerococcus christensenii
KEGG pathway acg00220
Organism: Aerococcus christensenii (Prokaryotes > Bacteria > Bacilli > Aerococcus)
Genes are placed on KEGG's reference pathway by orthology. The organism may not use every step.
Class: Metabolism > Amino acid metabolism

[Ornithine-ammonia cycle (module M00978, partly present)]
1) Ammonia => L-Glutamine. ATP + L-Glutamate + Ammonia <=> ADP + Orthophosphate + L-Glutamine (R00253, EC 6.3.1.2). Catalysed by glutamine synthetase: AWM71_02135.
2) L-Glutamine => Carbamoyl phosphate. 2 ATP + L-Glutamine + HCO3- + H2O <=> 2 ADP + Orthophosphate + L-Glutamate + Carbamoyl phosphate (R00575, EC 6.3.5.5). Catalysed by carbamoyl-phosphate synthase large subunit: AWM71_03455; carbamoyl-phosphate synthase small subunit: AWM71_03450.
3) Carbamoyl phosphate => L-Citrulline. Reaction R01398. No gene is listed for this step.
4) L-Citrulline => N-(L-Arginino)succinate. ATP + L-Citrulline + L-Aspartate <=> AMP + Diphosphate + N-(L-Arginino)succinate (R01954, EC 6.3.4.5). Catalysed by argininosuccinate synthase: AWM71_03330.
5) N-(L-Arginino)succinate => L-Arginine. N-(L-Arginino)succinate <=> Fumarate + L-Arginine (R01086, EC 4.3.2.1). Catalysed by argininosuccinate lyase: AWM71_03970.
6) L-Arginine => CO2 + Ammonia. Reaction R13308. No gene is listed for this step.

[Further reactions]
  L-Glutamate <=> Ammonia. L-Glutamate + NADP+ + H2O <=> 2-Oxoglutarate + Ammonia + NADPH + H+ (R00248, EC 1.4.1.4). Catalysed by glutamate dehydrogenase (NADP+): AWM71_07585.
  L-Glutamine => Ammonia. L-Glutamine + H2O <=> L-Glutamate + Ammonia (R00256, EC 3.5.1.2, 6.3.5.5). Catalysed by carbamoyl-phosphate synthase large subunit: AWM71_03455; carbamoyl-phosphate synthase small subunit: AWM71_03450; phosphoribosylformylglycinamidine synthase subunit PurQ / glutaminase: AWM71_00925.
